Organism: Anthoceros agrestis
Source: MapMan bin assignment (PLAZA 5.0)

Genes assigned to this bin (2):
- AagrBONN_evm.TU.Sc2ySwM_344.4521
- AagrBONN_evm.TU.Sc2ySwM_368.940

MapMan bin: Chromatin organisation > post-translational histone modification > histone lysine methylation > COMPASS histone trimethylation complex > component RBL
Identifier: 12.3.3.1.2
Parent bin: Chromatin organisation > post-translational histone modification > histone lysine methylation > COMPASS histone trimethylation complex
